Organism: Miscanthus sinensis
Source: MapMan bin assignment (PLAZA 5.0)

Genes assigned to this bin (2):
- Misin07G062400
- Misin08G060600

MapMan bin: RNA processing > pre-mRNA splicing > U2-type-intron-specific major spliceosome > U2 small nuclear ribonucleoprotein particle (snRNP) > snRNP-associated protein (SR140)
Identifier: 16.2.1.2.10
Parent bin: RNA processing > pre-mRNA splicing > U2-type-intron-specific major spliceosome > U2 small nuclear ribonucleoprotein particle (snRNP)
